Protoheme biosynthesis in Rhizoctonia solani 123E

Class: Porphyrin-containing compound metabolism. Proteins placed by automatic annotation (unreviewed entries).

Sub-pathway: protoheme from protoporphyrin-IX
Step 1 of 1: protoporphyrin ferrochelatase (EC 4.98.1.1). Genes: V565_017290 (A0A074S9Y4)
  heme b + 2 H(+) = protoporphyrin IX + Fe(2+) [RHEA:22584]
